MapMan bin: Nutrient uptake > nitrogen assimilation > ammonium assimilation > glutamine synthetase activities > cytosolic glutamine synthetase (GLN1)
Species: Arabidopsis thaliana
Database: MapMan bin assignment (MapMan store resource 532)
Identifier: 25.1.4.1.1
Parent bin: Nutrient uptake > nitrogen assimilation > ammonium assimilation > glutamine synthetase activities

Genes assigned to this bin (5):
- GLN1.3 (glutamine synthetase 1.3)
- GLN1;4 (glutamine synthetase 1;4)
- GLN1;5 (glutamine synthetase 1;5)
- GSR 1 (uncharacterized protein)
- GSR2 (uncharacterized protein)
